L-lysine biosynthesis via DAP pathway in Leucothrix pacifica

Class: Amino-acid biosynthesis. Proteins placed by automatic annotation (unreviewed entries).

Sub-pathway: (S)-tetrahydrodipicolinate from L-aspartate
Step 1 of 4: aspartate kinase (EC 2.7.2.4). Genes: DKW60_21210 (A0A317C227)
  L-aspartate + ATP = 4-phospho-L-aspartate + ADP [RHEA:23776]
Step 2 of 4: aspartate-semialdehyde dehydrogenase (EC 1.2.1.11). Genes: asd (DKW60_17365, A0A317CD85), asd (DKW60_07710, A0A317CJ73)
  L-aspartate 4-semialdehyde + phosphate + NADP(+) = 4-phospho-L-aspartate + NADPH + H(+) [RHEA:24284]
Step 3 of 4: 4-hydroxy-tetrahydrodipicolinate synthase (EC 4.3.3.7). Genes: dapA (DKW60_22155, A0A317C0T4)
  L-aspartate 4-semialdehyde + pyruvate = (2S,4S)-4-hydroxy-2,3,4,5-tetrahydrodipicolinate + H2O + H(+) [RHEA:34171]
Step 4 of 4: 4-hydroxy-tetrahydrodipicolinate reductase (EC 1.17.1.8). Genes: dapB (DKW60_10940, A0A317CF89)
  (S)-2,3,4,5-tetrahydrodipicolinate + NAD(+) + H2O = (2S,4S)-4-hydroxy-2,3,4,5-tetrahydrodipicolinate + NADH + H(+) [RHEA:35323]
  (S)-2,3,4,5-tetrahydrodipicolinate + NADP(+) + H2O = (2S,4S)-4-hydroxy-2,3,4,5-tetrahydrodipicolinate + NADPH + H(+) [RHEA:35331]

Sub-pathway: LL-2,6-diaminopimelate from (S)-tetrahydrodipicolinate (succinylase route)
Step 1 of 3: 2,3,4,5-tetrahydropyridine-2,6-dicarboxylate N-succinyltransferase (EC 2.3.1.117). Genes: dapD (DKW60_05520, A0A317CMM5)
  (S)-2,3,4,5-tetrahydrodipicolinate + succinyl-CoA + H2O = (S)-2-succinylamino-6-oxoheptanedioate + CoA [RHEA:17325]
Step 3 of 3: succinyl-diaminopimelate desuccinylase (EC 3.5.1.18). Genes: dapE (DKW60_17350, A0A317C6Y4)
  N-succinyl-(2S,6S)-2,6-diaminopimelate + H2O = (2S,6S)-2,6-diaminopimelate + succinate [RHEA:22608]

Sub-pathway: DL-2,6-diaminopimelate from LL-2,6-diaminopimelate
Step 1 of 1: diaminopimelate epimerase (EC 5.1.1.7). Genes: dapF (DKW60_18865, A0A317C964)
  (2S,6S)-2,6-diaminopimelate = meso-2,6-diaminopimelate [RHEA:15393]

Sub-pathway: L-lysine from DL-2,6-diaminopimelate
Step 1 of 1: diaminopimelate decarboxylase (EC 4.1.1.20). Genes: lysA (DKW60_03680, A0A317CUU0)
  meso-2,6-diaminopimelate + H(+) = L-lysine + CO2 [RHEA:15101]
